Organism: Streptomyces murinus. Proteins placed by automatic annotation (unreviewed entries).

Other members. Genes: lspA (HDA42_002269, A0A7W3NM90), lspA (HDA42_003746, A0A7W3RML8)

Pathway: lipoprotein biosynthesis (signal peptide cleavage) (protein modification) in Streptomyces murinus.
